Organism: Carica papaya
Source: MapMan bin assignment (PLAZA 5.0)

Genes assigned to this bin (2):
- Cpa.g.sc48.90
- Cpa.g.sc9.39

MapMan bin: Protein biosynthesis > ribosome biogenesis > small ribosomal subunit (SSU) > SSU proteome > component RPS21
Identifier: 17.1.3.1.23
Parent bin: Protein biosynthesis > ribosome biogenesis > small ribosomal subunit (SSU) > SSU proteome
